16S rRNA modification in Tepidibacter 8C15b

Genome GCF_934924865.1 (Clostridia); 10 of 16 orthologous groups present.

- RsmA, 16S rRNA A1518 and A1519 N6-dimethyltransferase RsmA/KsgA/DIM1 (COG0030; EC 2.1.1.182): M2214_RS16015 (WP_248481042.1, 290 aa)
  adenosine(1518)/adenosine(1519) in 16S rRNA + 4 S-adenosyl-L-methionine = N(6)-dimethyladenosine(1518)/N(6)-dimethyladenosine(1519) in 16S rRNA + 4 S-adenosyl-L-homocysteine + 4 H(+)
- RsmB, 16S rRNA C967 or C1407 C5-methylase, RsmB/RsmF family (COG0144; EC 2.1.1.176): M2214_RS01995 (WP_248482229.1, 441 aa), M2214_RS05125 (WP_248483463.1, 443 aa)
  cytidine(967) in 16S rRNA + S-adenosyl-L-methionine = 5-methylcytidine(967) in 16S rRNA + S-adenosyl-L-homocysteine + H(+)
- RsmD, 16S rRNA G966 N2-methylase RsmD (COG0742; EC 2.1.1.171): M2214_RS05195 (WP_248483489.1, 184 aa)
  guanosine(966) in 16S rRNA + S-adenosyl-L-methionine = N(2)-methylguanosine(966) in 16S rRNA + S-adenosyl-L-homocysteine + H(+)
- RsmE, 16S rRNA U1498 N3-methylase RsmE (COG1385; EC 2.1.1.193): M2214_RS11135 (WP_248477933.1, 252 aa)
  uridine(1498) in 16S rRNA + S-adenosyl-L-methionine = N(3)-methyluridine(1498) in 16S rRNA + S-adenosyl-L-homocysteine + H(+)
- RsmG, 16S rRNA G527 N7-methylase RsmG (COG0357; EC 2.1.1.170): M2214_RS17420 (WP_248481208.1, 239 aa)
  guanosine(527) in 16S rRNA + S-adenosyl-L-methionine = N(7)-methylguanosine(527) in 16S rRNA + S-adenosyl-L-homocysteine
- RmsH, 16S rRNA C1402 N4-methylase RsmH (COG0275; EC 2.1.1.199): M2214_RS04745 (WP_248483332.1, 311 aa), M2214_RS09305 (WP_248476578.1, 191 aa)
  cytidine(1402) in 16S rRNA + S-adenosyl-L-methionine = N(4)-methylcytidine(1402) in 16S rRNA + S-adenosyl-L-homocysteine + H(+)
- RsmI, 16S rRNA C1402 (ribose-2'-O) methylase RsmI (COG0313; EC 2.1.1.198): M2214_RS16185 (WP_248481074.1, 277 aa)
  cytidine(1402) in 16S rRNA + S-adenosyl-L-methionine = 2'-O-methylcytidine(1402) in 16S rRNA + S-adenosyl-L-homocysteine + H(+)
- RimM, 16S rRNA maturation factor RimM (COG0806): M2214_RS05700 (WP_256466708.1, 167 aa)
- RsuA, 16S rRNA U516 or 23S rRNA U2605 pseudouridylate synthase RsuA (COG1187; EC 5.4.99.19): M2214_RS02000 (WP_248482231.1, 240 aa), M2214_RS09315 (WP_248476595.1, 235 aa)
  uridine(516) in 16S rRNA = pseudouridine(516) in 16S rRNA
- YbeY, 16S rRNA maturation RNase YbeY (COG0319): M2214_RS11005 (WP_248477836.1, 153 aa)
Not found in this genome: RsmC (COG2813), IMP4 (COG2136), Nop10 (COG2260), Tsr3 (COG2042), GAR1 (COG3277), RlmE (COG0293)
